IMP biosynthesis via salvage pathway in Volucribacter psittacicida

Class: Purine metabolism. Proteins placed by automatic annotation (unreviewed entries).

Sub-pathway: IMP from hypoxanthine
Step 1 of 1: hypoxanthine phosphoribosyltransferase (EC 2.4.2.8). Genes: EV694_1798 (A0A4R1FRR2)
  IMP + diphosphate = hypoxanthine + 5-phospho-alpha-D-ribose 1-diphosphate [RHEA:17973]
  GMP + diphosphate = guanine + 5-phospho-alpha-D-ribose 1-diphosphate [RHEA:25424]
